Pyridoxal 5'-phosphate salvage in Azomonas agilis

Class: Cofactor metabolism. Proteins placed by automatic annotation (unreviewed entries).

Sub-pathway: pyridoxal 5'-phosphate from pyridoxine 5'-phosphate
Step 1 of 1: pyridoxal 5'-phosphate synthase (EC 1.4.3.5). Genes: pdxH (LX59_02081, A0A562I201)
  pyridoxine 5'-phosphate + O2 = pyridoxal 5'-phosphate + H2O2 [RHEA:15149]
  pyridoxamine 5'-phosphate + O2 + H2O = pyridoxal 5'-phosphate + H2O2 + NH4(+) [RHEA:15817]
